Sulfur relay system - Psychrobacter cryohalolentis
KEGG pathway pcr04122
Organism: Psychrobacter cryohalolentis (Prokaryotes > Bacteria > other Gammaproteobacteria > Psychrobacter)
Derived from the reference map by orthology, which does not show that the pathway is active here.
Class: Genetic Information Processing > Folding, sorting and degradation

[Interactions and regulation (reference wiring, genes placed by orthology)]
- Pcryo_1656 [iscS] activates Pcryo_0059 [tusA].
- Pcryo_0059 [tusA] activates Pcryo_1174 [tusD].
- Pcryo_1174 [tusD] activates Pcryo_1171 [tusE].
- Pcryo_1171 [tusE] activates Pcryo_1148 [mnmA] by binding.
- Pcryo_0708 [moaD] binds Pcryo_1158 [moeB].
- Pcryo_0708 [moaD] activates Pcryo_0707 [MOCS2B].
- Pcryo_1656 [iscS] activates Pcryo_1158 [moeB].

[Genes]
- Pcryo_1656: cysteine desulfurase IscS [K04487; EC 2.8.1.7]
- Pcryo_0059: SirA-like protein [K04085; EC 2.8.1.-]
- Pcryo_1174: DsrE-like protein [K07235; EC 2.8.1.-]
- Pcryo_1171: putative DsrC-like protein [K11179; EC 2.8.1.-]
- Pcryo_1148: tRNA (5-methylaminomethyl-2-thiouridylate)-methyltransferase [K00566; EC 2.8.1.13]
- Pcryo_0707: molybdopterin synthase subunit MoaE [K03635; EC 2.8.1.12]
- Pcryo_0712: GTP cyclohydrolase subunit MoaA [K03639; EC 4.1.99.22]
- Pcryo_0708: thiamineS [K03636]
- Pcryo_1158: UBA/THIF-type NAD/FAD binding fold protein [K21029; EC 2.7.7.80]
- Pcryo_0709: GTP cyclohydrolase subunit MoaC [K03637; EC 4.6.1.17]
- Pcryo_0711: molybdopterin binding domain protein [K03638; EC 2.7.7.75]
- Pcryo_0225: thiamine biosynthesis protein ThiS [K03154]
